Galactarate degradation in Erwinia psidii

Class: Carbohydrate acid metabolism. Proteins placed by automatic annotation (unreviewed entries).

Sub-pathway: D-glycerate from galactarate
Step 1 of 3: galactarate dehydratase (EC 4.2.1.42). Genes: garD (EB241_02470, A0A3N6SMQ9)
  galactarate = 5-dehydro-4-deoxy-D-glucarate + H2O [RHEA:16005]
Step 2 of 3: 2-dehydro-3-deoxyglucarate aldolase (EC 4.1.2.20). Genes: garL (EB241_02450, A0A3N6S5D0)
  2-dehydro-3-deoxy-D-glucarate = 2-hydroxy-3-oxopropanoate + pyruvate [RHEA:10268]
  5-dehydro-4-deoxy-D-glucarate = 2-hydroxy-3-oxopropanoate + pyruvate [RHEA:27726]
  D-glyceraldehyde + pyruvate = 2-dehydro-3-deoxy-L-galactonate [RHEA:80055]
Step 3 of 3: 2-hydroxy-3-oxopropionate reductase (EC 1.1.1.60). Genes: garR (EB241_02445, A0A3N6SQN9)
  (R)-glycerate + NAD(+) = 2-hydroxy-3-oxopropanoate + NADH + H(+) [RHEA:18845]
  (R)-glycerate + NADP(+) = 2-hydroxy-3-oxopropanoate + NADPH + H(+) [RHEA:18841]
